EMBL GEMs Staphylococcus lutrae ATCC 700373: Pyrimidine metabolism
Organism: Staphylococcus lutrae ATCC 700373
4 reactions and 4 genes.
The model file names no subsystems; reactions are grouped by the subsystem or pathway that their identifiers have in BiGG, VMH, KEGG or MetaCyc, so a group may be only a fragment of its pathway.

reaction | equation | compartment | EC | gene rule | PMID
DCMP deaminase | DCMP + H+ + H2O ⇌ DUMP + Ammonium | cytosol | 3.5.4.12 | WP_085236006.1 | -
DCTP deaminase | CTP + H+ + H2O → Ammonium + UTP | cytosol | 3.5.4.13 | WP_085237106.1 | -
Pyrimidine-nucleoside phosphorylase (cytosine) | Cytosine + Alpha-D-Ribose 1-phosphate → Cytidine + Phosphate | cytosol | 2.4.2.2 | WP_085236790.1 | -
Uridine kinase (ITP:Uridine) | ITP + Uridine → H+ + IDP + UMP | cytosol | 2.7.1.48 | WP_085236029.1 | -

Genes: WP_085236006.1, WP_085237106.1, WP_085236790.1, WP_085236029.1